Fatty acid biosynthesis in unclassified Caecibacter (metagenomic species pangenome msp_0366)
Subsystem of Gut microbiome atlas model msp_0366, a genome-scale metabolic model of unclassified Caecibacter (metagenomic species pangenome msp_0366). It holds 34 reactions.
The model file names no subsystems; reactions are grouped by the subsystem or pathway that their identifiers have in BiGG, VMH, KEGG or MetaCyc, so a group may be only a fragment of its pathway.

1. Acetyl-CoA:carbon-dioxide ligase (ADP-forming), EC 6.4.1.2
   ATP + Acetyl-CoA + H2CO3 <-> ADP + Phosphate + H+ + Malonyl-CoA  (cytosol)

2. malonyl-ACP:[acyl-carrier-protein] transferase, EC 2.3.1.0, 2.3.1.39, 2.3.1.85, 2.3.1.86
   Malonyl-CoA + ACP <-> CoA + Malonyl-acyl-carrierprotein-  (cytosol)

3. Octanoyl-[acyl-carrier protein]:malonyl-[acyl-carrier-protein], EC 2.3.1.41, 2.3.1.85, 2.3.1.86, 2.3.1.179, 2.3.1.180
   H+ + Octanoyl-ACP + Malonyl-acyl-carrierprotein- -> CO2 + 3-oxodecanoyl-acp + ACP  (cytosol)

4. (3R)-3-Hydroxydecanoyl-[acyl-carrier-protein]:NADP+ oxidoreductase, EC 1.1.1.100, 2.3.1.85, 2.3.1.86
   NADPH + H+ + 3-oxodecanoyl-acp -> NADP + (R)-3-Hydroxydecanoyl-[acyl-carrier protein]  (cytosol)

5. (3R)-3-Hydroxybutanoyl-[acyl-carrier-protein] hydro-lyase, EC 2.3.1.85, 2.3.1.86, 4.2.1.58, 4.2.1.60, 4.2.1.61
   (R)-3-Hydroxydecanoyl-[acyl-carrier protein] <-> H2O + (2E)-Decenoyl-[acp]  (cytosol)

6. Decanoyl-[acyl-carrier protein]:malonyl-CoA, EC 1.3.1.9, 2.3.1.86
   NADH + H+ + (2E)-Decenoyl-[acp] -> NAD + Decanoyl-ACP  (cytosol)

7. Decanoyl-[acyl-carrier protein]:malonyl-[acyl-carrier-protein], EC 2.3.1.41, 2.3.1.85, 2.3.1.86, 2.3.1.179, 2.3.1.180
   H+ + Decanoyl-ACP + Malonyl-acyl-carrierprotein- -> CO2 + 3-oxododecanoyl-acp + ACP  (cytosol)

8. (3R)-3-Hydroxydodecanoyl-[acyl-carrier-protein]:NADP+ oxidoreductase, EC 1.1.1.100, 2.3.1.85, 2.3.1.86
   NADPH + H+ + 3-oxododecanoyl-acp -> NADP + D-3-Hydroxydodecanoyl-[acp]  (cytosol)

9. (3R)-3-Hydroxybutanoyl-[acyl-carrier-protein] hydro-lyase, EC 2.3.1.85, 2.3.1.86, 4.2.1.58, 4.2.1.60, 4.2.1.61
   D-3-Hydroxydodecanoyl-[acp] <-> H2O + (2E)-Dodecenoyl-[acp]  (cytosol)

10. Dodecanoyl-[acyl-carrier protein]:malonyl-CoA, EC 1.3.1.9, 2.3.1.86
   NADH + H+ + (2E)-Dodecenoyl-[acp] -> NAD + Dodecanoyl-ACP  (cytosol)

11. dodecanoyl-[acyl-carrier-protein]:malonyl-[acyl-carrier-protein], EC 2.3.1.41, 2.3.1.85, 2.3.1.86, 2.3.1.179, 2.3.1.180
   H+ + Dodecanoyl-ACP + Malonyl-acyl-carrierprotein- -> CO2 + 3-oxotetradecanoyl-acp + ACP  (cytosol)

12. (3R)-3-Hydroxytetradecanoyl-[acyl-carrier-protein]:NADP+, EC 1.1.1.100, 2.3.1.85, 2.3.1.86
   NADPH + H+ + 3-oxotetradecanoyl-acp -> NADP + HMA  (cytosol)

13. (3R)-3-Hydroxypalmitoyl-[acyl-carrier-protein] hydro-lyase, EC 2.3.1.85, 2.3.1.86, 4.2.1.61
   HMA <-> H2O + (2E)-Tetradecenoyl-[acp]  (cytosol)

14. Tetradecanoyl-[acyl-carrier protein]:malonyl-CoA, EC 1.3.1.9, 2.3.1.86
   NADH + H+ + (2E)-Tetradecenoyl-[acp] -> NAD + Myristoyl-ACP  (cytosol)

15. Tetradecanoyl-[acyl-carrier protein]:malonyl-[acyl-carrier-protein], EC 2.3.1.41, 2.3.1.85, 2.3.1.86, 2.3.1.179, 2.3.1.180
   H+ + Myristoyl-ACP + Malonyl-acyl-carrierprotein- -> CO2 + 3-oxohexadecanoyl-acp + ACP  (cytosol)

16. (3R)-3-Hydroxypalmitoyl-[acyl-carrier-protein]:NADP+ oxidoreductase, EC 1.1.1.100, 2.3.1.85, 2.3.1.86
   NADPH + H+ + 3-oxohexadecanoyl-acp -> NADP + R-3-hydroxypalmitoyl-acyl-carrierprotein-  (cytosol)

17. (3R)-3-Hydroxypalmitoyl-[acyl-carrier-protein] hydro-lyase, EC 2.3.1.85, 2.3.1.86, 4.2.1.61
   R-3-hydroxypalmitoyl-acyl-carrierprotein- <-> H2O + (2E)-Hexadecenoyl-[acp]  (cytosol)

18. Hexadecanoyl-[acyl-carrier protein]:malonyl-CoA, EC 1.3.1.9, 2.3.1.86
   NADH + H+ + (2E)-Hexadecenoyl-[acp] -> NAD + hexadecanoyl-acp  (cytosol)

19. butyryl-[acyl-carrier protein]:malonyl-[acyl-carrier-protein], EC 2.3.1.41, 2.3.1.85, 2.3.1.86, 2.3.1.179, 2.3.1.180
   H+ + Butyryl-ACP + Malonyl-acyl-carrierprotein- -> CO2 + 3-Oxohexanoyl-[acp] + ACP  (cytosol)

20. (3R)-3-Hydroxyhexanoyl-[acyl-carrier-protein]:NADP+ oxidoreductase, EC 1.1.1.100, 2.3.1.85, 2.3.1.86
   NADPH + H+ + 3-Oxohexanoyl-[acp] -> NADP + D-3-Hydroxyhexanoyl-[acp]  (cytosol)

21. (3R)-3-Hydroxybutanoyl-[acyl-carrier-protein] hydro-lyase, EC 2.3.1.85, 2.3.1.86, 4.2.1.58
   D-3-Hydroxyhexanoyl-[acp] <-> H2O + (2E)-Hexenoyl-[acp]  (cytosol)

22. Hexanoyl-[acyl-carrier protein]:malonyl-CoA, EC 1.3.1.9, 2.3.1.86
   NADH + H+ + (2E)-Hexenoyl-[acp] -> NAD + Hexanoyl-ACP  (cytosol)

23. hexanoyl-[acyl-carrier protein]:malonyl-[acyl-carrier-protein], EC 2.3.1.41, 2.3.1.85, 2.3.1.86, 2.3.1.179, 2.3.1.180
   H+ + Hexanoyl-ACP + Malonyl-acyl-carrierprotein- -> CO2 + 3-oxooctanoyl-acp + ACP  (cytosol)

24. (3R)-3-Hydroxyoctanoyl-[acyl-carrier-protein]:NADP+ oxidoreductase, EC 1.1.1.100, 2.3.1.85, 2.3.1.86
   NADPH + H+ + 3-oxooctanoyl-acp -> NADP + (R)-3-Hydroxyoctanoyl-[acyl-carrier protein]  (cytosol)

25. (3R)-3-Hydroxybutanoyl-[acyl-carrier-protein] hydro-lyase, EC 2.3.1.85, 2.3.1.86, 4.2.1.58, 4.2.1.59, 4.2.1.61
   (R)-3-Hydroxyoctanoyl-[acyl-carrier protein] <-> H2O + (2E)-Octenoyl-[acp]  (cytosol)

26. Octanoyl-[acyl-carrier protein]:malonyl-CoA, EC 1.3.1.9, 2.3.1.86
   NADH + H+ + (2E)-Octenoyl-[acp] -> NAD + Octanoyl-ACP  (cytosol)

27. Acyl-[acyl-carrier-protein]:malonyl-[acyl-carrier-protein], EC 2.3.1.41, 2.3.1.85, 2.3.1.86, 2.3.1.179, 2.3.1.180
   H+ + Malonyl-acyl-carrierprotein- + Acetyl-ACP -> CO2 + Acetoacetyl-ACP + ACP  (cytosol)

28. (3R)-3-Hydroxybutanoyl-[acyl-carrier protein]:NADP+ oxidoreductase, EC 1.1.1.100, 2.3.1.85, 2.3.1.86
   NADP + (R)-3-Hydroxybutanoyl-[acyl-carrier protein] <-> NADPH + H+ + Acetoacetyl-ACP  (cytosol)

29. Palmitate:CoA ligase (AMP-forming), EC 6.2.1.3
   ATP + CoA + H+ + Palmitate -> PPi + AMP + Palmitoyl-CoA  (cytosol)

30. (3R)-3-Hydroxybutanoyl-[acyl-carrier-protein] hydro-lyase, EC 4.2.1.58
   (R)-3-Hydroxybutanoyl-[acyl-carrier protein] <-> H2O + But-2-enoyl-[acyl-carrier protein]  (cytosol)

31. Butyryl-[acyl-carrier protein]:malonyl-CoA, EC 1.3.1.9, 2.3.1.86
   NADH + H+ + But-2-enoyl-[acyl-carrier protein] -> NAD + Butyryl-ACP  (cytosol)

32. 3oxoacyl-acp reductase (c18:0), EC 1.1.1.100
   NADPH + H+ + 3-Oxostearoyl-[acp] -> NADP + 3-Hydroxystearoyl-[acp]  (cytosol)

33. 3hydroxyacyl-acp dehydratase (c18:0), EC 4.2.1.-
   H2O + (2E)-Octadecenoyl-[acp] -> 3-Hydroxystearoyl-[acp]  (cytosol)

34. rxn07579, EC 1.3.1.-
   NADH + H+ + (2E)-Octadecenoyl-[acp] -> NAD + Stearoyl-[acyl-carrier protein]  (cytosol)